Propanoate metabolism - Brachybacterium vulturis
KEGG pathway brz00640
Organism: Brachybacterium vulturis (Prokaryotes > Bacteria > Actinomycetota > Brachybacterium)
The steps and any description are KEGG's general ones. This genome's genes are matched to them by orthology.
Only part of this genome's gene assignments is listed here.
Class: Metabolism > Carbohydrate metabolism

## Reactions
- Propanoyl-CoA <=> Propenoyl-CoA. Propanoyl-CoA + Oxygen <=> Propenoyl-CoA + Hydrogen peroxide (R12356, EC 1.3.3.6). Catalysed by acyl-CoA oxidase: CFK38_07030.
- 3-Oxopropanoate => Acetyl-CoA. 3-Oxopropanoate + CoA + NAD+ <=> Acetyl-CoA + CO2 + NADH + H+ (R00705, EC 1.2.1.18, 1.2.1.27). Catalysed by malonate-semialdehyde dehydrogenase (acetylating) / methylmalonate-semialdehyde dehydrogenase: mmsA (CFK38_02290).
- 3-Oxopropanoate => Acetyl-CoA. 3-Oxopropanoate + CoA + NADP+ <=> Acetyl-CoA + CO2 + NADPH + H+ (R00706, EC 1.2.1.18). Catalysed by malonate-semialdehyde dehydrogenase (acetylating) / methylmalonate-semialdehyde dehydrogenase: mmsA.
- Propanoyl-CoA => (S)-Methylmalonyl-CoA. ATP + Propanoyl-CoA + HCO3- <=> ADP + Orthophosphate + (S)-Methylmalonyl-CoA (R01859, EC 6.4.1.3). Catalysed by acetyl-CoA/propionyl-CoA/long-chain acyl-CoA carboxylase, biotin carboxylase, biotin carboxyl carrier protein: CFK38_08365; propionyl-CoA/long-chain acyl-CoA carboxylase carboxyl transferase subunit: CFK38_08385.
- 2-Methylcitrate => (Z)-But-2-ene-1,2,3-tricarboxylate. 2-Methylcitrate <=> (Z)-But-2-ene-1,2,3-tricarboxylate + H2O (R04424, EC 4.2.1.79). Catalysed by 2-methylcitrate dehydratase: CFK38_11790, CFK38_13510.
- (Z)-But-2-ene-1,2,3-tricarboxylate <=> (2S,3R)-3-Hydroxybutane-1,2,3-tricarboxylate. (2S,3R)-3-Hydroxybutane-1,2,3-tricarboxylate <=> (Z)-But-2-ene-1,2,3-tricarboxylate + H2O (R04425, EC 4.2.1.99). Catalysed by aconitate hydratase A / 2-methylisocitrate dehydratase: acnA (CFK38_12280).
- (2S,3R)-3-Hydroxybutane-1,2,3-tricarboxylate <=> Succinate. (2S,3R)-3-Hydroxybutane-1,2,3-tricarboxylate <=> Pyruvate + Succinate (R00409, EC 4.1.3.30). Catalysed by methylisocitrate lyase: prpB (CFK38_13515).
- Propanoyl-CoA <=> Propionyladenylate. Propionyladenylate + CoA <=> AMP + Propanoyl-CoA (R00926, EC 6.2.1.1). Catalysed by acetyl-CoA synthetase: acs (CFK38_13210).
- Propionyladenylate <=> Propanoate. ATP + Propanoate <=> Diphosphate + Propionyladenylate (R01354, EC 6.2.1.1). Catalysed by acetyl-CoA synthetase: acs.
- Propanoyl phosphate <=> Propanoyl-CoA. Propanoyl-CoA + Orthophosphate <=> Propanoyl phosphate + CoA (R00921, EC 2.3.1.8). Catalysed by phosphate acetyltransferase: CFK38_15115.
- Thiamin diphosphate + 2-Oxobutanoate => 2-(alpha-Hydroxypropyl)thiamine diphosphate. 2-Oxobutanoate + Thiamin diphosphate <=> 2-(alpha-Hydroxypropyl)thiamine diphosphate + CO2 (R10996, EC 1.2.4.4). Catalysed by 2-oxoisovalerate dehydrogenase E1 component subunit alpha: pdhA (CFK38_02420), CFK38_02560, CFK38_05880; 2-oxoisovalerate dehydrogenase E1 component subunit beta: CFK38_02415, CFK38_02555, CFK38_05885.
- 2-(alpha-Hydroxypropyl)thiamine diphosphate + Enzyme N6-(lipoyl)lysine <=> Enzyme N6-(S-propyldihydrolipoyl)lysine + Thiamin diphosphate (R10997, EC 1.2.4.4). Catalysed by 2-oxoisovalerate dehydrogenase E1 component subunit alpha: pdhA, CFK38_02560, CFK38_05880; 2-oxoisovalerate dehydrogenase E1 component subunit beta: CFK38_02415, CFK38_02555, CFK38_05885.
- Enzyme N6-(S-propyldihydrolipoyl)lysine => Enzyme N6-(dihydrolipoyl)lysine + Propanoyl-CoA. Propanoyl-CoA + Enzyme N6-(dihydrolipoyl)lysine <=> CoA + Enzyme N6-(S-propyldihydrolipoyl)lysine (R10998, EC 2.3.1.168). Catalysed by 2-oxoisovalerate dehydrogenase E2 component (dihydrolipoyl transacylase): CFK38_02410, CFK38_02550, CFK38_05890.
- Enzyme N6-(dihydrolipoyl)lysine => Enzyme N6-(lipoyl)lysine. Enzyme N6-(dihydrolipoyl)lysine + NAD+ <=> Enzyme N6-(lipoyl)lysine + NADH + H+ (R07618, EC 1.8.1.4). Catalysed by dihydrolipoyl dehydrogenase: lpdA (CFK38_10720).
- Propanoate <=> Propanoyl phosphate. ATP + Propanoate <=> ADP + Propanoyl phosphate (R01353, EC 2.7.2.1). Catalysed by acetate kinase: CFK38_15120.
- Acetyl-CoA => Malonyl-CoA. ATP + Acetyl-CoA + HCO3- <=> ADP + Orthophosphate + Malonyl-CoA (R00742, EC 6.4.1.2). Catalysed by acetyl-CoA/propionyl-CoA/long-chain acyl-CoA carboxylase, biotin carboxylase, biotin carboxyl carrier protein: CFK38_08365.
- (S)-Methylmalonate semialdehyde => Propanoyl-CoA. (S)-Methylmalonate semialdehyde + CoA + NAD+ <=> Propanoyl-CoA + CO2 + NADH + H+ (R00935, EC 1.2.1.27). Catalysed by malonate-semialdehyde dehydrogenase (acetylating) / methylmalonate-semialdehyde dehydrogenase: mmsA.
- Succinate <=> Succinyl-CoA. ATP + Succinate + CoA <=> ADP + Orthophosphate + Succinyl-CoA (R00405, EC 6.2.1.5). Catalysed by succinyl-CoA synthetase alpha subunit: CFK38_14940; succinyl-CoA synthetase beta subunit: CFK38_14945.

## Modules complete in this genome
- Methylcitrate cycle (M00982)
